A KEGG organism pathway
Organism: Mycolicibacterium tokaiense (Prokaryotes > Bacteria > Actinomycetota > Mycolicibacterium)
The steps and any description are KEGG's general ones. This genome's genes are matched to them by orthology.

## Reactions
Succinate + Quinone => Fumarate + Hydroquinone. Quinone + Succinate <=> Hydroquinone + Fumarate (R02164, EC 1.3.5.1). Catalysed by succinate dehydrogenase flavoprotein subunit: sdhA_1 (MTOK_10200), sdhA_2 (MTOK_34240); succinate dehydrogenase iron-sulfur subunit: MTOK_10210, sdhB (MTOK_34230); succinate dehydrogenase cytochrome b subunit: sdhC (MTOK_34260); succinate dehydrogenase membrane anchor subunit: MTOK_34250.
Ubiquinone + NADH + H+ => Ubiquinol + NAD+. Ubiquinone + NADH + H+ + 4 H+ <=> Ubiquinol + NAD+ + 4 H+ (R11945, EC 7.1.1.2). Catalysed by NADH-quinone oxidoreductase subunit A: nuoA (MTOK_37370); NADH-quinone oxidoreductase subunit B: nuoB (MTOK_37360); NADH-quinone oxidoreductase subunit C: nuoC (MTOK_37350); NADH-quinone oxidoreductase subunit D: nuoD (MTOK_37340); NADH-quinone oxidoreductase subunit E: MTOK_37330; NADH-quinone oxidoreductase subunit F: nuoF (MTOK_37320); NADH-quinone oxidoreductase subunit G: nuoG (MTOK_37310); NADH-quinone oxidoreductase subunit H: nuoH (MTOK_37300); NADH-quinone oxidoreductase subunit I: nuoI (MTOK_37290); NADH-quinone oxidoreductase subunit J: MTOK_37280; NADH-quinone oxidoreductase subunit K: nuoK (MTOK_37270); NADH-quinone oxidoreductase subunit L: nuoL (MTOK_37260); NADH-quinone oxidoreductase subunit M: nuoM (MTOK_37250); NADH-quinone oxidoreductase subunit N: nuoN (MTOK_37240).

## Other genes on the map
MTOK_05900: NADH dehydrogenase [K03885; EC 1.6.5.9]
MTOK_28460: dehydrogenase [K03885; EC 1.6.5.9]
MTOK_46860: NADH dehydrogenase [K03885; EC 1.6.5.9]
ndh (MTOK_48770): NADH dehydrogenase [K03885; EC 1.6.5.9]
MTOK_58110: pyridine nucleotide-disulfide oxidoreductase [K03885; EC 1.6.5.9]
MTOK_58120: dehydrogenase [K03885; EC 1.6.5.9]
MTOK_55090: ubiquinol-cytochrome c reductase iron-sulfur subunit [K03890; EC 7.1.1.8]
MTOK_55100: ubiquinol-cytochrome c reductase cytochrome b subunit [K03891; EC 7.1.1.8]
MTOK_55080: ubiquinol-cytochrome C reductase cytochrome C subunit [K03889; EC 7.1.1.8]
ctaB (MTOK_44400): protoheme IX farnesyltransferase [K02257; EC 2.5.1.141]
ctaF (MTOK_55130): cytochrome c oxidase polypeptide 4 [K27109; EC 7.1.1.9]
MTOK_55070: cytochrome b [K02276; EC 7.1.1.9]
MTOK_38820: cytochrome c oxidase subunit 1 [K02274; EC 7.1.1.9]
MTOK_55140: cytochrome c oxidase subunit II [K02275; EC 7.1.1.9]
MTOK_44430: heme A synthase [K02259; EC 1.17.99.9]
MTOK_52850: cytochrome ubiquinol oxidase subunit I [K00425; EC 7.1.1.7]
cydB (MTOK_52860): cytochrome D ubiquinol oxidase subunit II [K00426; EC 7.1.1.7]
atpA (MTOK_01250): ATP synthase subunit alpha [K02111; EC 7.1.2.2, 7.2.2.1]
atpD (MTOK_01230): ATP synthase subunit beta [K02112; EC 7.1.2.2, 7.2.2.1]
atpG (MTOK_01240): ATP synthase gamma chain [K02115]
atpFH (MTOK_01260): ATP synthase subunit b-delta [K02109, K02113]
atpC (MTOK_01220): ATP synthase epsilon chain [K02114]
atpB (MTOK_01290): ATP synthase subunit a [K02108]
atpF (MTOK_01270): ATP synthase subunit b [K02109]
atpE (MTOK_01280): ATP synthase subunit c [K02110]
ppa (MTOK_21290): inorganic pyrophosphatase [K01507; EC 3.6.1.1]
ppk (MTOK_39590): polyphosphate kinase [K00937; EC 2.7.4.1]
MTOK_29110: polyphosphate kinase 2 [K22468; EC 2.7.4.34]
ppk2 (MTOK_35500): polyphosphate kinase [K22468; EC 2.7.4.34]

This pathway is Oxidative phosphorylation - Mycolicibacterium tokaiense.
KEGG pathway mty00190
Class: Metabolism > Energy metabolism

## Modules complete in this genome
NADH:quinone oxidoreductase, prokaryotes (M00144)
Succinate dehydrogenase, prokaryotes (M00149)
Cytochrome bc1 complex respiratory unit (M00151)
Cytochrome c oxidase, prokaryotes (M00155)
F-type ATPase, prokaryotes and chloroplasts (M00157)
